AGORA2 Mobiluncus mulieris ATCC 35239: genome-scale metabolic model of Mobiluncus mulieris ATCC 35239 (version 2.01)
AGORA2 reconstructs the metabolism of human-associated microbes: drafts from KBase/ModelSEED refined with the DEMETER pipeline (Heinken et al. 2023, PMID 36658342).

The model has 844 reactions, 807 metabolites and 492 genes. Metabolites by compartment: cytoplasm 697, extracellular 110.
Reactions are grouped by the subsystem they have in other AGORA2 strains.

Subsystems (reactions, genes):
- Transport, extracellular: 121, 56
- Exchange/demand reaction: 118, 99
- Glycerophospholipid metabolism: 83, 16
- Fatty acid synthesis: 60, 4
- Nucleotide interconversion: 36, 19
- Cell wall biosynthesis: 35, 18
- Glycolysis/gluconeogenesis: 25, 21
- Folate metabolism: 19, 11
- Peptide metabolism: 18, 5
- Ubiquinone and other terpenoid-quinone biosynthesis: 18, 5
- Citric acid cycle: 17, 9
- Valine, leucine, and isoleucine metabolism: 15, 4
- Starch and sucrose metabolism: 15, 8
- Terpenoid backbone biosynthesis: 15, 8
- Pentose phosphate pathway: 15, 18
- Methionine and cysteine metabolism: 14, 11
- Pyruvate metabolism: 13, 19
- Aminosugar metabolism: 13, 14
- NAD metabolism: 12, 9
- Purine synthesis: 11, 12
- CoA synthesis: 10, 9
- Glycine, serine, alanine, and threonine metabolism: 10, 10
- Pyrimidine synthesis: 10, 11
- Vitamin B12 metabolism: 9, 0
- Heme synthesis: 9, 9
- Purine catabolism: 8, 7
- Respiration: 8, 27
- Inositol phosphate metabolism: 7, 8
- Fructose and mannose metabolism: 7, 7
- Alanine and aspartate metabolism: 6, 5
- Phenylalanine metabolism: 6, 6
- Pentose and glucuronate interconversions: 5, 5
- Beta-alanine metabolism: 5, 4
- Galactose metabolism: 5, 6
- Glutamate metabolism: 5, 6
- Vitamin B6 metabolism: 4, 5
- Arginine and proline metabolism: 4, 3
- Propanoate metabolism: 4, 8
- Nucleotide salvage pathway: 4, 5
- Cholesterol metabolism: 4, 3
- Vitamin B2 metabolism: 4, 3
- Pyrimidine catabolism: 3, 2
- Lysine metabolism: 3, 2
- Glyoxylate and dicarboxylate metabolism: 3, 4
- Tyrosine metabolism: 3, 2
- Unassigned: 3, 2
- Glutathione metabolism: 2, 5
- Nucleotide sugar metabolism: 2, 2
- Urea cycle: 2, 2
- tRNA Charging: 2, 2
- Aminobenzoate degradation: 1, 1
- Biotin metabolism: 1, 1
- Drug metabolism: 1, 1
- Tetrahydrobiopterin metabolism: 1, 1
- Tryptophan metabolism: 1, 1
- Histidine metabolism: 1, 2
- Oxidative phosphorylation: 1, 1
- Plant polysaccharide degradation: 1, 1
- Lipopolysaccharide biosynthesis: 1, 1
- ROS detoxification: 1, 1
- Thiamine metabolism: 1, 1
- Others: 1, 1
- Sulfur metabolism: 1, 2
- Reactions with no subsystem: 1, 0